# Galactose metabolism - Alcaligenes sp. NLF5-7
KEGG pathway alcn00052
Organism: Alcaligenes sp. NLF5-7 (Prokaryotes > Bacteria > Betaproteobacteria > Alcaligenes)
Derived from the reference map by orthology, which does not show that the pathway is active here.
Only part of this genome's gene assignments is listed here.
Class: Metabolism > Carbohydrate metabolism

## Reactions
* UDP-alpha-D-galactose <=> UDP-glucose. UDP-glucose <=> UDP-alpha-D-galactose (R00291, EC 5.1.3.2). Catalysed by UDP-glucose 4-epimerase: galE (MID00_10160).
* D-Glucose 1-phosphate <=> UDP-glucose. UTP + D-Glucose 1-phosphate <=> Diphosphate + UDP-glucose (R00289, EC 2.7.7.9). Catalysed by UTP--glucose-1-phosphate uridylyltransferase: galU (MID00_06825).
